Glycine biosynthesis in Prevotella communis

Class: Amino-acid biosynthesis. Proteins placed by automatic annotation (unreviewed entries).

Sub-pathway: glycine from L-serine
Step 1 of 1: glycine hydroxymethyltransferase (EC 2.1.2.1). Genes: glyA (SAMN04487901_1279, A0A1H0FVZ4)
  (6R)-5,10-methylene-5,6,7,8-tetrahydrofolate + glycine + H2O = (6S)-5,6,7,8-tetrahydrofolate + L-serine [RHEA:15481]
